Organism: Populus trichocarpa
Source: PlantGSEA

Genes (1):
- Potri.015G121100

Gene list: KEGG_CYTOCHROME_C6
cytochrome c6
